One subsystem of EMBL GEMs Geothrix fermentans DSM 14018, a genome-scale metabolic model of Geothrix fermentans DSM 14018: 54 reactions and 30 genes.
The model file names no subsystems; reactions are grouped by the subsystem or pathway that their identifiers have in BiGG, VMH, KEGG or MetaCyc, so a group may be only a fragment of its pathway.

- Butanoyl-CoA + FAD ⇌ Crotonoyl-CoA + FADH2 in the cytosol. Acyl-CoA dehydrogenase (butanoyl-CoA) (EC 1.3.99.3), encoded by WP_026853157.1 or WP_026853840.1 or WP_026854068.1.
- (S)-3-Hydroxybutanoyl-CoA ⇌ Crotonoyl-CoA + H2O in the cytosol. 3-hydroxyacyl-CoA dehydratase (3-hydroxybutanoyl-CoA) (EC 4.2.1.55), encoded by WP_026852287.1 or WP_026853165.1 or WP_026853843.1 or WP_084512793.1.
- FAD + Hexanoyl-CoA (n-C6:0CoA) ⇌ FADH2 + Trans-Hex-2-enoyl-CoA in the cytosol. Acyl-CoA dehydrogenase (hexanoyl-CoA) (EC 1.3.99.3), encoded by WP_026853157.1 or WP_026853840.1 or WP_026854068.1.
- (S)-3-Hydroxyhexanoyl-CoA ⇌ H2O + Trans-Hex-2-enoyl-CoA in the cytosol. 3-hydroxyacyl-CoA dehydratase (3-hydroxyhexanoyl-CoA) (EC 4.2.1.74), encoded by WP_026852287.1 or WP_026853843.1 or WP_084512793.1.
- FAD + Octanoyl-CoA (n-C8:0CoA) ⇌ FADH2 + Trans-Oct-2-enoyl-CoA in the cytosol. Acyl-CoA dehydrogenase (octanoyl-CoA) (EC 1.3.99.3), encoded by WP_026853157.1 or WP_026853840.1 or WP_026854068.1.
- (S)-3-Hydroxyoctanoyl-CoA ⇌ H2O + Trans-Oct-2-enoyl-CoA in the cytosol. 3-hydroxyacyl-CoA dehydratase (3-hydroxyoctanoyl-CoA) (EC 4.2.1.74), encoded by WP_026852287.1 or WP_026853843.1 or WP_084512793.1.
- Dodecanoyl-CoA (n-C12:0CoA) + FAD → Trans-Dodec-2-enoyl-CoA + FADH2 in the cytosol. Acyl-CoA dehydrogenase (dodecanoyl-CoA) (EC 1.3.99.3), encoded by WP_026853157.1 or WP_026853840.1 or WP_026854068.1.
- (S)-3-Hydroxydodecanoyl-CoA ⇌ Trans-Dodec-2-enoyl-CoA + H2O in the cytosol. 3-hydroxyacyl-CoA dehydratase (3-hydroxydodecanoyl-CoA) (EC 4.2.1.74), encoded by WP_026852287.1 or WP_026853843.1 or WP_084512793.1.
- FAD + Tetradecanoyl-CoA (n-C14:0CoA) ⇌ FADH2 + Trans-Tetradec-2-enoyl-CoA in the cytosol. Acyl-CoA dehydrogenase (tetradecanoyl-CoA) (EC 1.3.99.3), encoded by WP_026853157.1 or WP_026853840.1 or WP_026854068.1.
- Tetradecenoyl-CoA (n-C14:1CoA) ⇌ Trans-Tetradec-2-enoyl-CoA in the cytosol. 3-cis-2-trans-enoyl-CoA isomerase (EC 5.3.3.8), encoded by WP_026852287.1 or WP_026853843.1 or WP_084512300.1 or WP_084512793.1.
- (S)-3-Hydroxytetradecanoyl-CoA ⇌ H2O + Trans-Tetradec-2-enoyl-CoA in the cytosol. 3-hydroxyacyl-CoA dehydratase (3-hydroxytetradecanoyl-CoA) (EC 4.2.1.74), encoded by WP_026852287.1 or WP_026853843.1 or WP_084512793.1.
- FAD + Stearoyl-CoA (n-C18:0CoA) ⇌ FADH2 + Trans-Octadec-2-enoyl-CoA in the cytosol. Acyl-CoA dehydrogenase (octadecanoyl-CoA), encoded by WP_026853157.1 or WP_026853840.1 or WP_026854068.1.
- Octadecenoyl-CoA (n-C18:1CoA) ⇌ Trans-Octadec-2-enoyl-CoA in the cytosol. 3-cis-2-trans-enoyl-CoA isomerase (EC 5.3.3.8), encoded by WP_026852287.1 or WP_026853843.1 or WP_084512300.1 or WP_084512793.1.
- (S)-3-Hydroxyoctadecanoyl-CoA ⇌ H2O + Trans-Octadec-2-enoyl-CoA in the cytosol. 3-hydroxyacyl-CoA dehydratase (3-hydroxyoctadecanoyl-CoA) (EC 4.2.1.134), encoded by WP_026852287.1 or WP_026853843.1 or WP_084512793.1.
- Hexadecenoyl-CoA (n-C16:1CoA) ⇌ Trans-Hexadec-2-enoyl-CoA in the cytosol. 3-cis-2-trans-enoyl-CoA isomerase (EC 5.3.3.8), encoded by WP_026852287.1 or WP_026853843.1 or WP_084512300.1 or WP_084512793.1.
- FAD + Palmitoyl-CoA (n-C16:0CoA) ⇌ FADH2 + Trans-Hexadec-2-enoyl-CoA in the cytosol. Acyl-CoA dehydrogenase (hexadecanoyl-CoA) (EC 1.3.99.3), encoded by WP_026853157.1 or WP_026853840.1 or WP_026854068.1.
- (S)-3-Hydroxyhexadecanoyl-CoA ⇌ H2O + Trans-Hexadec-2-enoyl-CoA in the cytosol. 3-hydroxyacyl-CoA dehydratase (3-hydroxyhexadecanoyl-CoA) (EC 4.2.1.74), encoded by WP_026852287.1 or WP_026853843.1 or WP_084512793.1.
- 2 Acetyl-CoA ⇌ Acetoacetyl-CoA + CoA in the cytosol. Acetyl-CoA C-acetyltransferase (EC 2.3.1.9), encoded by WP_026852181.1 or WP_026852633.1 or WP_026853753.1 or WP_043483310.1.
- Acetoacetyl-CoA + H+ + NADH ⇌ (S)-3-Hydroxybutanoyl-CoA + NAD+ in the cytosol. 3-hydroxyacyl-CoA dehydrogenase (acetoacetyl-CoA) (EC 1.1.1.35), encoded by WP_026853852.1 or WP_084512679.1.
- (S)-3-Hydroxybutanoyl-CoA + NAD+ → Acetoacetyl-CoA + H+ + NADH in the cytosol. 3-hydroxyacyl-CoA dehydrogenase (acetoacetyl-CoA) (EC 1.1.1.35), encoded by WP_084512300.1.
- Acetoacetyl-CoA + CoA → 2 Acetyl-CoA in the cytosol. 3-ketoacyl-CoA thiolase (EC 2.3.1.9), encoded by WP_026852633.1.
- Acetyl-CoA + Butanoyl-CoA ⇌ 3-Oxohexanoyl-CoA + CoA in the cytosol. Acetyl-CoA C-acyltransferase (butanoyl-CoA) (r) (EC 2.3.1.9), encoded by WP_026852181.1 or WP_026852633.1 or WP_026853753.1 or WP_043483310.1.
- 3-Oxohexanoyl-CoA + H+ + NADH ⇌ (S)-3-Hydroxyhexanoyl-CoA + NAD+ in the cytosol. 3-hydroxyacyl-CoA dehydrogenase (3-oxohexanoyl-CoA) (EC 1.1.1.35), encoded by WP_026853852.1 or WP_043483490.1 or WP_084512679.1.
- (S)-3-Hydroxyhexanoyl-CoA + NAD+ → 3-Oxohexanoyl-CoA + H+ + NADH in the cytosol. 3-hydroxyacyl-CoA dehydrogenase (3-oxohexanoyl-CoA) (EC 1.1.1.35), encoded by WP_084512300.1.
- Acetyl-CoA + Hexanoyl-CoA (n-C6:0CoA) ⇌ 3-Oxooctanoyl-CoA + CoA in the cytosol. Acetyl-CoA C-acyltransferase (hexanoyl-CoA) (r) (EC 2.3.1.9), encoded by WP_026852633.1 or WP_026853753.1 or WP_043483310.1.
- 3-Oxooctanoyl-CoA + H+ + NADH ⇌ (S)-3-Hydroxyoctanoyl-CoA + NAD+ in the cytosol. 3-hydroxyacyl-CoA dehydrogenase (3-oxooctanoyl-CoA) (EC 1.1.1.35), encoded by WP_026853852.1 or WP_043483490.1 or WP_084512679.1.
- (S)-3-Hydroxyoctanoyl-CoA + NAD+ → 3-Oxooctanoyl-CoA + H+ + NADH in the cytosol. 3-hydroxyacyl-CoA dehydrogenase (3-oxooctanoyl-CoA) (EC 1.1.1.35), encoded by WP_084512300.1.
- Acetyl-CoA + Octanoyl-CoA (n-C8:0CoA) ⇌ 3-Oxodecanoyl-CoA + CoA in the cytosol. Acetyl-CoA C-acyltransferase (octanoyl-CoA) (r) (EC 2.3.1.9), encoded by WP_026852633.1 or WP_026853753.1 or WP_043483310.1.
- 3-Oxodecanoyl-CoA + H+ + NADH ⇌ (S)-3-Hydroxydecanoyl-CoA + NAD+ in the cytosol. 3-hydroxyacyl-CoA dehydrogenase (3-oxodecanoyl-CoA) (EC 1.1.1.35), encoded by WP_026853852.1 or WP_043483490.1 or WP_084512679.1.
- (S)-3-Hydroxydecanoyl-CoA ⇌ Trans-Dec-2-enoyl-CoA + H2O in the cytosol. 3-hydroxyacyl-CoA dehydratase (3-hydroxydecanoyl-CoA) (EC 4.2.1.74), encoded by WP_026852287.1 or WP_026853843.1 or WP_084512793.1.
- Decanoyl-CoA (n-C10:0CoA) + FAD ⇌ Trans-Dec-2-enoyl-CoA + FADH2 in the cytosol. Acyl-CoA dehydrogenase (decanoyl-CoA) (EC 1.3.99.3), encoded by WP_026853157.1 or WP_026853840.1 or WP_026854068.1.
- (S)-3-Hydroxydecanoyl-CoA + NAD+ → 3-Oxodecanoyl-CoA + H+ + NADH in the cytosol. 3-hydroxyacyl-CoA dehydrogenase (3-oxodecanoyl-CoA) (EC 1.1.1.35), encoded by WP_084512300.1.
- Acetyl-CoA + Dodecanoyl-CoA (n-C12:0CoA) ⇌ 3-Oxotetradecanoyl-CoA + CoA in the cytosol. Acetyl-CoA C-acyltransferase (dodecanoyl-CoA) (r) (EC 2.3.1.9), encoded by WP_026852633.1 or WP_026853753.1 or WP_043483310.1.
- 3-Oxotetradecanoyl-CoA + H+ + NADH ⇌ (S)-3-Hydroxytetradecanoyl-CoA + NAD+ in the cytosol. 3-hydroxyacyl-CoA dehydrogenase (3-oxotetradecanoyl-CoA) (EC 1.1.1.35), encoded by WP_026853852.1 or WP_043483490.1 or WP_084512679.1.
- (S)-3-Hydroxytetradecanoyl-CoA + NAD+ → 3-Oxotetradecanoyl-CoA + H+ + NADH in the cytosol. 3-hydroxyacyl-CoA dehydrogenase (3-oxotetradecanoyl-CoA) (EC 1.1.1.35), encoded by WP_084512300.1.
- Acetyl-CoA + Tetradecanoyl-CoA (n-C14:0CoA) ⇌ 3-Oxohexadecanoyl-CoA + CoA in the cytosol. Acetyl-CoA C-acyltransferase (tetradecanoyl-CoA) (r) (EC 2.3.1.9), encoded by WP_026852633.1 or WP_026853753.1 or WP_043483310.1.
- 3-Oxohexadecanoyl-CoA + H+ + NADH ⇌ (S)-3-Hydroxyhexadecanoyl-CoA + NAD+ in the cytosol. 3-hydroxyacyl-CoA dehydrogenase (3-oxohexadecanoyl-CoA) (EC 1.1.1.35), encoded by WP_026853852.1 or WP_043483490.1 or WP_084512679.1.
- (S)-3-Hydroxyhexadecanoyl-CoA + NAD+ → 3-Oxohexadecanoyl-CoA + H+ + NADH in the cytosol. 3-hydroxyacyl-CoA dehydrogenase (3-oxohexadecanoyl-CoA) (EC 1.1.1.35), encoded by WP_084512300.1.
- 3-Oxooctadecanoyl-CoA + CoA ⇌ Acetyl-CoA + Palmitoyl-CoA (n-C16:0CoA) in the cytosol. Acetyl-CoA acyltransferase (hexadecanoyl-CoA), (r), encoded by WP_026852633.1 or WP_026853753.1 or WP_043483310.1.
- Acetyl-CoA + ATP + Bicarbonate → ADP + H+ + Malonyl-CoA + Phosphate in the cytosol. Acetyl-CoA carboxylase (EC 6.4.1.2), encoded by WP_026852368.1 and WP_026853624.1 and WP_084512212.1 and WP_084512215.1.
- Acyl carrier protein + Malonyl-CoA ⇌ CoA + Malonyl-[acyl-carrier protein] in the cytosol. Malonyl-CoA-ACP transacylase (EC 2.3.1.86), encoded by WP_026853008.1 or (WP_026853008.1 and WP_026853923.1).
- Acetoacetyl-ACP + 14 H+ + 4 Malonyl-[acyl-carrier protein] + 10 NADPH → 4 Acyl carrier protein + 4 CO2 + Dodecanoyl-ACP (n-C12:0ACP) + 5 H2O + 10 NADP+ in the cytosol. Fatty acid biosynthesis (n-C12:0), encoded by WP_026853001.1 and WP_026853922.1 and WP_026853983.1 and WP_043484057.1.
- Acyl carrier protein + Acetyl-CoA ⇌ Acetyl-ACP + CoA in the cytosol. Acetyl-CoA ACP transacylase (EC 2.3.1.86), encoded by WP_026852130.1 or WP_026852561.1 or WP_026853161.1 or WP_026853718.1 or WP_026853922.1 or WP_052571313.1 or (WP_026852130.1 and WP_026853923.1).
- Acetyl-ACP + H+ + Malonyl-[acyl-carrier protein] → Acyl carrier protein + Acetoacetyl-ACP + CO2 in the cytosol. Beta-ketoacyl-ACP synthase (EC 2.3.1.86), encoded by WP_026852130.1 or WP_026852561.1 or WP_026853161.1 or WP_026853718.1 or WP_026853922.1 or WP_052571313.1 or (WP_026852130.1 and WP_026852561.1).
- Acetoacetyl-ACP + 17 H+ + 5 Malonyl-[acyl-carrier protein] + 12 NADPH → 5 Acyl carrier protein + 5 CO2 + 6 H2O + Myristoyl-ACP (n-C14:0ACP) + 12 NADP+ in the cytosol. Fatty acid biosynthesis (n-C14:0), encoded by WP_026853001.1 and WP_026853922.1 and WP_026853983.1 and WP_043484057.1.
- Acetoacetyl-ACP + 20 H+ + 6 Malonyl-[acyl-carrier protein] + 14 NADPH → 6 Acyl carrier protein + 6 CO2 + 7 H2O + 14 NADP+ + Palmitoyl-ACP (n-C16:0ACP) in the cytosol. Fatty acid biosynthesis (n-C16:0), encoded by WP_026853001.1 and WP_026853922.1 and WP_026853983.1 and WP_043484057.1.
- Dodecanoyl-ACP (n-C12:0ACP) + 2 H+ + Malonyl-[acyl-carrier protein] + NADPH → (R)-3-Hydroxytetradecanoyl-[acyl-carrier protein] + Acyl carrier protein + CO2 + NADP+ in the cytosol. 3-hydroxy-myristoyl-ACP synthesis, encoded by (WP_026853001.1 and WP_026853922.1) or (WP_026852130.1 and WP_026852561.1 and WP_026853001.1).
- Acetyl-CoA + H+ + Malonyl-[acyl-carrier protein] → Acetoacetyl-ACP + CO2 + CoA in the cytosol. Beta-ketoacyl-ACP synthase (2) (EC 2.3.1.180), encoded by WP_026852130.1 or WP_026852561.1 or WP_026853161.1 or WP_026853718.1 or WP_026853922.1 or (WP_026852130.1 and WP_026852561.1).
- H+ + Malonyl-[acyl-carrier protein] → Acetyl-ACP + CO2 in the cytosol. Malonyl-ACP decarboxylase (EC 4.1.1.87), encoded by WP_026852561.1 or WP_026853161.1 or WP_026853718.1 or WP_026853922.1.
- 3-Oxododecanoyl-CoA + CoA → Acetyl-CoA + Decanoyl-CoA (n-C10:0CoA) in the cytosol. Acetyl-CoA C-acyltransferase (decanoyl-CoA) (r) (EC 2.3.1.9), encoded by WP_026852633.1 or WP_026853753.1 or WP_043483310.1.
- 3-Oxododecanoyl-CoA + H+ + NADH ⇌ (S)-3-Hydroxydodecanoyl-CoA + NAD+ in the cytosol. 3-hydroxyacyl-CoA dehydrogenase (3-oxododecanoyl-CoA) (EC 1.1.1.35), encoded by WP_026853852.1 or WP_043483490.1 or WP_084512679.1.
- (S)-3-Hydroxydodecanoyl-CoA + NAD+ → 3-Oxododecanoyl-CoA + H+ + NADH in the cytosol. 3-hydroxyacyl-CoA dehydrogenase (3-oxododecanoyl-CoA) (EC 1.1.1.35), encoded by WP_084512300.1.
- 3-Oxooctadecanoyl-CoA + H+ + NADH ⇌ (S)-3-Hydroxyoctadecanoyl-CoA + NAD+ in the cytosol. 3-hydroxyacyl-CoA dehydrogenase (3-oxooctadecanoyl-CoA), peroxisomal (EC 1.1.1.35), encoded by WP_026853852.1 or WP_084512679.1.
- (S)-3-Hydroxyoctadecanoyl-CoA + NAD+ → 3-Oxooctadecanoyl-CoA + H+ + NADH in the cytosol. 3-hydroxyacyl-CoA dehydrogenase (3-oxooctadecanoyl-CoA) (EC 1.1.1.35), encoded by WP_084512300.1.

Genes: WP_026852181.1, WP_026852633.1, WP_026853753.1, WP_043483310.1, WP_026852368.1, WP_026853624.1, WP_084512212.1, WP_084512215.1, WP_026853157.1, WP_026853840.1, WP_026854068.1, WP_026852130.1, WP_026852561.1, WP_026853161.1, WP_026853718.1, WP_026853922.1, WP_052571313.1, WP_026853923.1, WP_026853001.1, WP_026853983.1, WP_043484057.1, WP_026852287.1, WP_026853843.1, WP_084512300.1, WP_084512793.1, WP_026853165.1, WP_026853852.1, WP_084512679.1, WP_043483490.1, WP_026853008.1

Subsystem: Membrane Lipid Metabolism